# Polyamine metabolism > putrescine biosynthesis

Organism: Acer truncatum
Source: MapMan bin assignment (PLAZA 5.0)

Polyamine metabolism > putrescine biosynthesis > plastidial/nuclear pathway (4):
Atru.chr3.3215 Atru.chr5.3152 Atru.chr5.3166 Atru.chr9.678

Polyamine metabolism > putrescine biosynthesis > cytosolic pathway (2):
- Atru.chr13.206
- Atru.chr13.207

Identifier: 8.1
Parent bin: Polyamine metabolism
Child terms with annotated genes: Polyamine metabolism > putrescine biosynthesis > plastidial/nuclear pathway (4); Polyamine metabolism > putrescine biosynthesis > cytosolic pathway (2)
